Pathway: Glycosaminoglycan degradation - Camelus bactrianus (Bactrian camel)
KEGG pathway cbai00531
Organism: Camelus bactrianus (Bactrian camel) (Eukaryotes > Animals > Mammals > Artiodactyla)
Projected from a reference pathway through KEGG orthologs, so not all of it need apply to this organism.
Class: Metabolism > Glycan biosynthesis and metabolism

Heparan sulfate degradation (module M00078, complete in this genome)
1) Heparan sulfate <=> (GlcA)2 (GlcN)1 (GlcNAc)1 (LIdoA)1 (S)4. Heparan sulfate + H2O <=> Heparan sulfate + G13034 (R07811, EC 3.2.1.166, 3.2.1.-). Catalysed by heparanase: HPSE (105065287); heparanase 2: HPSE2 (105081762).
2) (GlcA)2 (GlcN)1 (GlcNAc)1 (LIdoA)1 (S)4 => (GlcA)2 (GlcN)1 (GlcNAc)1 (LIdoA)1 (S)3. G13034 + H2O <=> G13035 + Sulfate (R07812, EC 3.1.6.13). Catalysed by iduronate 2-sulfatase: IDS (105064973).
3) (GlcA)2 (GlcN)1 (GlcNAc)1 (LIdoA)1 (S)3 => (GlcA)2 (GlcN)1 (GlcNAc)1 (S)3. G13035 + H2O <=> G13036 + L-Iduronic acid (R07813, EC 3.2.1.76). Catalysed by L-iduronidase: IDUA (105072051).
4) (GlcA)2 (GlcN)1 (GlcNAc)1 (S)3 => (GlcA)2 (GlcN)1 (GlcNAc)1 (S)2. G13036 + H2O <=> G13037 + Sulfate (R07814, EC 3.10.1.1). Catalysed by N-sulfoglucosamine sulfohydrolase: SGSH (105065580).
5) (GlcA)2 (GlcN)1 (GlcNAc)1 (S)2 => (GlcA)2 (GlcNAc)2 (S)2. Acetyl-CoA + G13037 <=> CoA + G13038 (R07815, EC 2.3.1.78). Catalysed by heparan-alpha-glucosaminide N-acetyltransferase: HGSNAT (105071102).
6) (GlcA)2 (GlcNAc)2 (S)2 => (GlcA)2 (GlcNAc)1 (S)2. G13038 + H2O <=> G13039 + N-Acetyl-D-glucosamine (R07816, EC 3.2.1.50). Catalysed by alpha-N-acetylglucosaminidase: NAGLU (105080111).
7) (GlcA)2 (GlcNAc)1 (S)2 => (GlcA)2 (GlcNAc)1 (S)1. Reaction R07817. No gene is listed for this step.
8) (GlcA)2 (GlcNAc)1 (S)1 => (GlcA)1 (GlcNAc)1 (S)1. G13040 + H2O <=> G09660 + D-Glucuronate (R07818, EC 3.2.1.31). Catalysed by beta-glucuronidase: GUSB (105082755).
9) (GlcA)1 (GlcNAc)1 (S)1 => (GlcA)1 (GlcNAc)1. G09660 + H2O <=> G02632 + Sulfate (R07819, EC 3.1.6.14). Catalysed by N-acetylglucosamine-6-sulfatase: GNS (105081356).

Keratan sulfate degradation (module M00079, complete in this genome)
1) Keratan sulfate => (Gal)2 (GlcNAc)2 (S)3. Reaction R07805. No gene is listed for this step.
2) (Gal)2 (GlcNAc)2 (S)3 => (Gal)2 (GlcNAc)2 (S)2. G01945 + H2O <=> G01977 + Sulfate (R07806, EC 3.1.6.4). Catalysed by N-acetylgalactosamine-6-sulfatase: GALNS (105079439).
3) (Gal)2 (GlcNAc)2 (S)2 => (Gal)1 (GlcNAc)2 (S)2. G01977 + H2O <=> G13073 + D-Galactose (R07807, EC 3.2.1.23). Catalysed by beta-galactosidase: GLB1 (105072686).
4) (Gal)1 (GlcNAc)2 (S)2 => (Gal)1 (GlcNAc)2 (S)1. G13073 + H2O <=> G13074 + Sulfate (R07808, EC 3.1.6.14). Catalysed by N-acetylglucosamine-6-sulfatase: GNS.
5) (Gal)1 (GlcNAc)2 (S)1 => (Gal)1 (GlcNAc)1 (S)1. G13074 + H2O <=> G01391 + N-Acetyl-D-glucosamine (R07809, EC 3.2.1.52). Catalysed by hexosaminidase: HEXB (105064377), HEXA (105069216).
  Alternative to steps 4-5: (Gal)1 (GlcNAc)2 (S)2 => (Gal)1 (GlcNAc)1 (S)1. G13073 + H2O <=> G01391 + N-Acetyl-D-glucosamine 6-sulfate (R07810, EC 3.2.1.52). Catalysed by hexosaminidase: HEXB, HEXA.

Dermatan sulfate degradation (module M00076, complete in this genome)
1) Dermatan sulfate => (GalNAc)2 (GlcA)1 (LIdoA)1 (S)3. Reaction R07820. No gene is listed for this step.
2) (GalNAc)2 (GlcA)1 (LIdoA)1 (S)3 => (GalNAc)2 (GlcA)1 (LIdoA)1 (S)2. G13041 + H2O <=> G13042 + Sulfate (R07821, EC 3.1.6.13). Catalysed by iduronate 2-sulfatase: IDS.
3) (GalNAc)2 (GlcA)1 (LIdoA)1 (S)2 => (GalNAc)2 (GlcA)1 (S)2. G13042 + H2O <=> G12336 + L-Iduronic acid (R07822, EC 3.2.1.76). Catalysed by L-iduronidase: IDUA.
4) (GalNAc)2 (GlcA)1 (S)2 => (GalNAc)2 (GlcA)1 (S)1. G12336 + H2O <=> G13043 + Sulfate (R07823, EC 3.1.6.12). Catalysed by arylsulfatase B: ARSB (105064445).
5) (GalNAc)2 (GlcA)1 (S)1 => DWA-2. G13043 + H2O <=> DWA-2 + N-Acetylgalactosamine (R07824, EC 3.2.1.35). Catalysed by hyaluronoglucosaminidase: HYAL4 (105063121), SPAM1 (105063220), 105063221, HYAL1 (105080227), HYAL3 (105080231).

Further reactions
  (GalNAc)2 (GlcA)1 (S)2 => DWA-2. G12336 + H2O <=> DWA-2 + N-Acetylgalactosamine 4-sulfate (R07825, EC 3.2.1.35). Catalysed by hyaluronoglucosaminidase: HYAL4, SPAM1, 105063221, HYAL1, HYAL3.
  Hyaluronic acid => (GlcA)2 (GlcNAc)2. Hyaluronic acid + H2O <=> Hyaluronic acid + G00526 (R10905, EC 3.2.1.35). Catalysed by hyaluronoglucosaminidase: HYAL4, SPAM1, 105063221, HYAL1, HYAL3.
  (GlcA)2 (GlcNAc)2 => (GlcA)1 (GlcNAc)2. G00526 + H2O <=> G00711 + D-Glucuronate (R10830, EC 3.2.1.31). Catalysed by beta-glucuronidase: GUSB.

Modules complete in this genome
  Dermatan sulfate degradation (M00076)
  Chondroitin sulfate degradation (M00077)
  Heparan sulfate degradation (M00078)
  Keratan sulfate degradation (M00079)
